Methane metabolism in unclassified Lachnoclostridium (metagenomic species pangenome msp_0591)
Subsystem of Gut microbiome atlas model msp_0591, a genome-scale metabolic model of unclassified Lachnoclostridium (metagenomic species pangenome msp_0591). It holds 5 reactions.
The model file names no subsystems; reactions are grouped by the subsystem or pathway that their identifiers have in BiGG, VMH, KEGG or MetaCyc, so a group may be only a fragment of its pathway.

- H2O + Formylmethanofuran ⇌ Formate + Methanofuran in the cytosol. rxn07849 (EC 1.2.99.5), no gene assigned.
- NADP + Formate → NADPH + CO2 in the cytosol. Formate:NADP+ oxidoreductase (EC 1.2.1.43), no gene assigned.
- ATP + D-fructose-6-phosphate → ADP + D-fructose-1,6-bisphosphate in the cytosol. ATP:D-fructose-6-phosphate 1-phosphotransferase (EC 2.7.1.11), no gene assigned.
- H2O + D-fructose-1,6-bisphosphate → Phosphate + H+ + D-fructose-6-phosphate in the cytosol. D-Fructose-1,6-bisphosphate 1-phosphohydrolase (EC 3.1.3.11), no gene assigned.
- D-fructose-1,6-bisphosphate ⇌ Glycerone-phosphate + Glyceraldehyde3-phosphate in the cytosol. D-Fructose-1,6-bisphosphate D-glyceraldehyde-3-phosphate-lyase (EC 4.1.2.13), no gene assigned.